One subsystem of 1917870.4 (emmamglass/ProbioticsAndWomensHealth), a genome-scale metabolic model of Clostridium pacaense: 6 reactions and 10 genes.
The model file names no subsystems; reactions are grouped by the subsystem or pathway that their identifiers have in BiGG, VMH, KEGG or MetaCyc, so a group may be only a fragment of its pathway.
Gene identifiers with a prefix, such as lagg:B0E33_10030, appear to be sequence matches in KEGG and can belong to other species.

1. Acylamide aminohydrolase, EC 3.5.1.4
   Benzamide + H2O => Benzoate + NH3  (cytosol)
   Genes: lagg:B0E33_10030 or dat:HRM2_39550 or barc:AOA65_0164 or vei:Veis_0353

2. Nitrile aminohydrolase, EC 3.5.5.1
   Cyanobenzene + 2 H2O <=> NH3 + Benzoate  (cytosol)
   Genes: ges:VT84_22790

3. 5-carboxyvanillate 5-carboxy-lyase (vanillate-forming)
   4-Hydroxy-5-methoxy-1,3-benzenedicarboxylate + H+ => Vanillate + CO2  (cytosol)
   Genes: sjp:SJA_C1-13580

4. vanillin:NAD oxidoreductase, EC 1.2.1.67
   Vanillin + H2O + NAD <=> NADH + 2 H+ + Vanillate  (cytosol)
   Genes: phr:C6569_00880 or pstg:E8M01_18255

5. 4-Hydroxybenzoate Carboxy-Lyase (Phenol-Forming), EC 4.1.1.61
   4-Hydroxybenzoate + H+ => Phenol + CO2  (cytosol)
   Genes: lacy:A4V08_07365

6. (S)-2-Hydroxy-2-Phenylacetate:Acceptor 2-Oxidoreductase, EC 1.1.99.31
   (S)-Mandelate + FMN <=> Benzoylformate + FMNH2  (cytosol)
   Genes: bhm:D558_0941

Subsystem: Aminobenzoate degradation